MapMan bin: Lipid metabolism > lipid degradation > phospholipase activities > phospholipase A1 activities > phospholipase A1 (PA-PLA1)
Species: Musa acuminata
Database: MapMan bin assignment (PLAZA 5.0)
Identifier: 5.7.2.1.2
Parent bin: Lipid metabolism > lipid degradation > phospholipase activities > phospholipase A1 activities

Genes assigned to this bin (2):
- Ma02_g02710
- Ma04_g15970
